# Biosynthesis of various siderophores - Halobacterium salinarum NRC-1
KEGG pathway hal00975
Organism: Halobacterium salinarum NRC-1 (Prokaryotes > Archaea > Methanobacteriota > Halobacterium)
The steps and any description are KEGG's general ones. This genome's genes are matched to them by orthology.
Class: Metabolism > Biosynthesis of other secondary metabolites

## Reactions
  Links L-Aspartate 4-semialdehyde and L-2,4-Diaminobutanoate. L-Glutamate + L-Aspartate 4-semialdehyde <=> 2-Oxoglutarate + L-2,4-Diaminobutanoate (R06977, EC 2.6.1.76). Catalysed by diaminobutyrate-2-oxoglutarate transaminase: gabT (VNG_6210G).
  Links L-2,4-Diaminobutanoate and 1,3-Diaminopropane. L-2,4-Diaminobutanoate <=> 1,3-Diaminopropane + CO2 (R07650, EC 4.1.1.86). Catalysed by L-2,4-diaminobutyrate decarboxylase: bdb (VNG_6211G).
  Cadaverine + FADH2 + Oxygen <=> N-Hydroxycadaverine + FAD + H2O (R13598, EC 1.14.13.-). Catalysed by putrescine/cadaverine/1,3-diaminopropane N-hydroxylase: hxyA (VNG_6214G).
